Sesquiterpenoid and triterpenoid biosynthesis - Kurthia sp. 11kri321
KEGG pathway kur00909
Organism: Kurthia sp. 11kri321 (Prokaryotes > Bacteria > Bacilli > Kurthia)
Derived from the reference map by orthology, which does not show that the pathway is active here.
Class: Metabolism > Metabolism of terpenoids and polyketides

[Reactions]
  trans,trans-Farnesyl diphosphate => Presqualene diphosphate. 2 trans,trans-Farnesyl diphosphate <=> Diphosphate + Presqualene diphosphate (R00702, EC 2.5.1.21). Catalysed by farnesyl-diphosphate farnesyltransferase: ASO14_1907.
  Presqualene diphosphate => Squalene. Presqualene diphosphate + NADPH + H+ <=> Diphosphate + Squalene + NADP+ (R02872, EC 2.5.1.21). Catalysed by farnesyl-diphosphate farnesyltransferase: ASO14_1907.
